L-proline biosynthesis in Maribacter ulvicola

Class: Amino-acid biosynthesis. Proteins placed by automatic annotation (unreviewed entries).

Sub-pathway: L-glutamate 5-semialdehyde from L-glutamate
Step 1 of 2: glutamate 5-kinase (EC 2.7.2.11). Genes: proB (SAMN05421797_10123, A0A1N6NJU2), proB (SAMN05421797_104107, A0A1N6WJC6)
  L-glutamate + ATP = L-glutamyl 5-phosphate + ADP [RHEA:14877]
Step 2 of 2: glutamate-5-semialdehyde dehydrogenase (EC 1.2.1.41). Genes: proA (SAMN05421797_10122, A0A1N6NJH7), proA (SAMN05421797_104106, A0A1N6WJ84)
  L-glutamate 5-semialdehyde + phosphate + NADP(+) = L-glutamyl 5-phosphate + NADPH + H(+) [RHEA:19541]

Sub-pathway: L-proline from L-glutamate 5-semialdehyde
Step 1 of 1: pyrroline-5-carboxylate reductase (EC 1.5.1.2). Genes: proC (SAMN05421797_10120, A0A1N6NJD5), proC (SAMN05421797_104108, A0A1N6WJA1)
  L-proline + NADP(+) = (S)-1-pyrroline-5-carboxylate + NADPH + 2 H(+) [RHEA:14109]
  L-proline + NAD(+) = (S)-1-pyrroline-5-carboxylate + NADH + 2 H(+) [RHEA:14105]

Not placed at a step:
Other members. Genes: SAMN05421797_103278 (A0A1N6VWE0)
